Organism: Polaribacter irgensii 23-P. Proteins placed by automatic annotation (unreviewed entries).

Sub-pathway: L-cysteine from L-serine
Step 2 of 2: cysteine synthase (EC 2.5.1.47). Genes: PI23P_02032 (A4BW93)
  O-acetyl-L-serine + hydrogen sulfide = L-cysteine + acetate [RHEA:14829]

Pathway: L-cysteine biosynthesis (amino-acid biosynthesis) in Polaribacter irgensii 23-P.
